GMP biosynthesis in Alteromonas pelagimontana

Class: Purine metabolism. Proteins placed by automatic annotation (unreviewed entries).

Sub-pathway: GMP from XMP (L-Gln route)
Step 1 of 1: GMP synthase (glutamine-hydrolyzing) (EC 6.3.5.2). Genes: guaA (CA267_015440, A0A6M4MG08)
  XMP + L-glutamine + ATP + H2O = GMP + L-glutamate + AMP + diphosphate + 2 H(+) [RHEA:11680]
